AGORA2 Lachnospiraceae nov ERR2221181: Respiration
Organism: Lachnospiraceae nov ERR2221181
5 reactions and 13 genes.
Reactions are grouped by the subsystem they have in other AGORA2 strains.

1. ATP synthase (four protons for one ATP) (ATPS4), EC 3.6.3.14
   ADP [cytoplasm] + 4 proton [extracellular] + hydrogenphosphate [cytoplasm] => ATP [cytoplasm] + Water [cytoplasm] + 3 proton [cytoplasm]
   Genes: (ERR2221181.contigs.RAST.CDS.951 or ERR2221181.contigs.RAST.CDS.1055) and unknown gene and (ERR2221181.contigs.RAST.CDS.1057 or ERR2221181.contigs.RAST.CDS.953) and unknown genes and (ERR2221181.contigs.RAST.CDS.949 or ERR2221181.contigs.RAST.CDS.1053) and (ERR2221181.contigs.RAST.CDS.1054 or ERR2221181.contigs.RAST.CDS.950) and unknown gene and (ERR2221181.contigs.RAST.CDS.1056 or ERR2221181.contigs.RAST.CDS.952)
   MetaNetX MNXR81785

2. NADH dehydrogenase (menaquinone-8 & 0 protons) (NADH10), EC 1.6.5.3
   proton + Menaquinone 8 + Nicotinamide adenine dinucleotide - reduced => Menaquinol 8 + Nicotinamide adenine dinucleotide  (cytoplasm)
   Genes: ERR2221181.contigs.RAST.CDS.1676 or ERR2221181.contigs.RAST.CDS.237
   MetaNetX MNXR83428

3. NADH dehydrogenase (ubiquinone-8 ) (NADH5), EC 1.6.5.3
   proton + Nicotinamide adenine dinucleotide - reduced + Ubiquinone-8 => Nicotinamide adenine dinucleotide + Ubiquinol-8  (cytoplasm)
   Genes: ERR2221181.contigs.RAST.CDS.1676 or ERR2221181.contigs.RAST.CDS.237
   MetaNetX MNXR83430

4. NADH dehydrogenase (demethylmenaquinone-8 & 0 protons) (NADH9), EC 1.6.5.3
   2-Demethylmenaquinone 8 + proton + Nicotinamide adenine dinucleotide - reduced => 2-Demethylmenaquinol 8 + Nicotinamide adenine dinucleotide  (cytoplasm)
   Genes: ERR2221181.contigs.RAST.CDS.1676 or ERR2221181.contigs.RAST.CDS.237
   MetaNetX MNXR26765

5. Nitrate reductase (Ubiquinol-8) (NO3R1), EC 1.7.99.4
   2 proton [cytoplasm] + Nitrate [cytoplasm] + Ubiquinol-8 [cytoplasm] => Water [cytoplasm] + 2 proton [extracellular] + Nitrite [cytoplasm] + Ubiquinone-8 [cytoplasm]
   Genes: ERR2221181.contigs.RAST.CDS.1669 and unknown genes
   MetaNetX MNXR55771

Genes: ERR2221181.contigs.RAST.CDS.951, ERR2221181.contigs.RAST.CDS.1055, ERR2221181.contigs.RAST.CDS.1057, ERR2221181.contigs.RAST.CDS.953, ERR2221181.contigs.RAST.CDS.949, ERR2221181.contigs.RAST.CDS.1053, ERR2221181.contigs.RAST.CDS.1054, ERR2221181.contigs.RAST.CDS.950, ERR2221181.contigs.RAST.CDS.1056, ERR2221181.contigs.RAST.CDS.952, ERR2221181.contigs.RAST.CDS.1676, ERR2221181.contigs.RAST.CDS.237, ERR2221181.contigs.RAST.CDS.1669